One subsystem of EMBL GEMs Thioflavicoccus mobilis 8321, a genome-scale metabolic model of Thioflavicoccus mobilis 8321: 5 reactions and 2 genes.
The model file names no subsystems; reactions are grouped by the subsystem or pathway that their identifiers have in BiGG, VMH, KEGG or MetaCyc, so a group may be only a fragment of its pathway.

reaction | equation | compartment | EC | gene rule | PMID
Nicotinate-mononucleotide adenylyltransferase | ATP + Deamino-NAD+ + L-Glutamine + H2O -> AMP + L-Glutamate + H+ + Nicotinamide adenine dinucleotide + Diphosphate | cytosol | 6.3.5.1 | WP_083884715.1 | -
Nicotinamide ribonucleotide phosphohydrolase | H2O + NMN -> Phosphate + N Ribosylnicotinamide C11H15N2O5 | cytosol | 3.1.3.5 | WP_015281109.1 | -
Purine nucleoside phosphorylase | Phosphate + N Ribosylnicotinamide C11H15N2O5 <-> H+ + Nicotinamide + Alpha-D-Ribose 1-phosphate | cytosol | 2.4.2.1 | - | -
Nucleotide phosphatase | H+ + Nicotinate + Alpha-D-Ribose 1-phosphate -> Phosphate + Nicotinate D-ribonucleoside | cytosol | 2.4.2.1 | - | -
Nicotinate D-ribonucleotide synthase (ATP) | ATP + Nicotinate D-ribonucleoside -> ADP + H+ + Nicotinate D-ribonucleotide | cytosol | 2.7.1.173 | WP_015281109.1 | -

Genes: WP_083884715.1, WP_015281109.1

Subsystem: NAD Metabolism